Glycosylphosphatidylinositol-anchor biosynthesis in Candidatus Protofrankia datiscae

Class: Glycolipid biosynthesis. Proteins placed by automatic annotation (unreviewed entries).

Other members. Genes: FsymDg_2263 (F8B4D9)
